Organism: Sulfidibacter corallicola M133, genome GCF_017498545.1 (Acidobacteriota); 2 of 17 orthologous groups of one pathway present.

- Ycf3, Photosystem I assembly protein Ycf3, contains TPR repeats (COG5713): J3U87_RS00190 (WP_237380960.1, 1240 aa), J3U87_RS02930 (WP_237381530.1, 1188 aa), J3U87_RS25925 (WP_237378695.1, 1183 aa), J3U87_RS26685 (WP_237378839.1, 842 aa), J3U87_RS33875 (WP_237380454.1, 1231 aa)
- Ycf37, Photosystem I assembly protein Ycf37, contains TPR repeats (COG5714): J3U87_RS12510 (WP_237383377.1, 469 aa), J3U87_RS15250 (WP_237383913.1, 750 aa), J3U87_RS18210 (WP_237377209.1, 410 aa), J3U87_RS30500 (WP_237379578.1, 455 aa), J3U87_RS33420 (WP_237380320.1, 840 aa)
Not found in this genome: PsaA (COG5701), PsaB (COG5702), PsaC (COG5703), PsaD (COG5704), PsaE (COG5705), PsaF (COG5706), PsaI (COG5707), PsaJ (COG5708), PsaK (COG5709), PsaL (COG5710), PsaM (COG5711), Ycf4 (COG5712), Ycf33 (COG5715), LHCA5 (COG5743), PsaX (COG5745)

Pathway or system: Photosystem I.
